Glycerophospholipid metabolism - Thiomicrospira sp. S5
KEGG pathway thio00564
Organism: Thiomicrospira sp. S5 (Prokaryotes > Bacteria > other Gammaproteobacteria > Thiomicrospira)
Projected from a reference pathway through KEGG orthologs, so not all of it need apply to this organism.
Class: Metabolism > Lipid metabolism

## Phosphatidylethanolamine (PE) biosynthesis, PA => PS => PE (module M00093, complete in this genome)
Step 1: Phosphatidate => CDP-diacylglycerol. CTP + Phosphatidate <=> Diphosphate + CDP-diacylglycerol (R01799, EC 2.7.7.41). Catalysed by phosphatidate cytidylyltransferase: AYJ59_06850.
Step 2: CDP-diacylglycerol => Phosphatidylserine. CDP-diacylglycerol + L-Serine <=> CMP + Phosphatidylserine (R01800, EC 2.7.8.8). Catalysed by CDP-diacylglycerol---serine O-phosphatidyltransferase: AYJ59_10105.
Step 3: Phosphatidylserine => Phosphatidylethanolamine. Phosphatidylserine <=> Phosphatidylethanolamine + CO2 (R02055, EC 4.1.1.65). Catalysed by phosphatidylserine decarboxylase: AYJ59_08775.

## Further reactions
* Phosphatidylcholine => Phosphatidate. Phosphatidylcholine + H2O <=> Phosphatidate + Choline (R01310, EC 3.1.4.4). Catalysed by phospholipase D1/2: AYJ59_07640.
* 1,2-Diacyl-sn-glycerol => Phosphatidate. ATP + 1,2-Diacyl-sn-glycerol <=> ADP + Phosphatidate (R02240, EC 2.7.1.107). Catalysed by diacylglycerol kinase (ATP): AYJ59_05355, AYJ59_07965.
* 1,2-Diacyl-sn-glycerol => Diacylglycerylhomoserine. 1,2-Diacyl-sn-glycerol + S-Adenosyl-L-methionine <=> Diacylglycerylhomoserine + 5'-Methylthioadenosine (R09072). Catalysed by S-adenosylmethionine-diacylglycerol 3-amino-3-carboxypropyl transferase: AYJ59_12035.
* Phosphatidylcholine => 1-Acyl-sn-glycero-3-phosphocholine. Phosphatidylcholine + H2O <=> 1-Acyl-sn-glycero-3-phosphocholine + Fatty acid (R01315, EC 3.1.1.4). Catalysed by phospholipase A1/A2: AYJ59_10750.
* Phosphatidylcholine => 2-Acyl-sn-glycero-3-phosphocholine. Phosphatidylcholine + H2O <=> 2-Acyl-sn-glycero-3-phosphocholine + Fatty acid (R01316, EC 3.1.1.32). Catalysed by phospholipase A1/A2: AYJ59_10750.
* sn-Glycerol 3-phosphate <=> Glycerone phosphate. sn-Glycerol 3-phosphate + NAD+ <=> Glycerone phosphate + NADH + H+ (R00842, EC 1.1.1.94). Catalysed by glycerol-3-phosphate dehydrogenase (NAD(P)+): AYJ59_02385.
* 1-Acyl-sn-glycerol 3-phosphate => Phosphatidate. Phosphatidate + CoA <=> 1-Acyl-sn-glycerol 3-phosphate + Acyl-CoA (R02241, EC 2.3.1.51). Catalysed by 1-acyl-sn-glycerol-3-phosphate acyltransferase: AYJ59_11425.
* sn-Glycerol 3-phosphate <=> Glycerone phosphate. sn-Glycerol 3-phosphate + NADP+ <=> Glycerone phosphate + NADPH + H+ (R00844, EC 1.1.1.94). Catalysed by glycerol-3-phosphate dehydrogenase (NAD(P)+): AYJ59_02385.
* sn-Glycerol 3-phosphate => 1-Acyl-sn-glycerol 3-phosphate. Acyl phosphate + sn-Glycerol 3-phosphate <=> 1-Acyl-sn-glycerol 3-phosphate + Orthophosphate (R12241, EC 2.3.1.275). Catalysed by acyl phosphate:glycerol-3-phosphate acyltransferase: AYJ59_03165, AYJ59_04135.
* Phosphatidylserine => 2-Acyl-sn-glycero-3-phosphoserine. Phosphatidylserine + H2O <=> 2-Acyl-sn-glycero-3-phosphoserine + Fatty acid (R04034, EC 3.1.1.32). Catalysed by phospholipase A1/A2: AYJ59_10750.
* Phosphatidylethanolamine => Phosphatidate. Phosphatidylethanolamine + H2O <=> Ethanolamine + Phosphatidate (R02051, EC 3.1.4.4). Catalysed by phospholipase D1/2: AYJ59_07640.
* Ethanolamine <=> Acetaldehyde. Ethanolamine <=> Acetaldehyde + Ammonia (R00749, EC 4.3.1.7). Catalysed by ethanolamine ammonia-lyase large subunit: AYJ59_03285, AYJ59_04255; ethanolamine ammonia-lyase small subunit: AYJ59_03290, AYJ59_04260.
* Phosphatidylethanolamine => 1-Acyl-sn-glycero-3-phosphoethanolamine. Phosphatidylethanolamine + H2O <=> 1-Acyl-sn-glycero-3-phosphoethanolamine + Fatty acid (R02053, EC 3.1.1.4). Catalysed by phospholipase A1/A2: AYJ59_10750.
* Phosphatidylethanolamine => 2-Acyl-sn-glycero-3-phosphoethanolamine. Phosphatidylethanolamine + H2O <=> 2-Acyl-sn-glycero-3-phosphoethanolamine + Fatty acid (R02054, EC 3.1.1.32). Catalysed by phospholipase A1/A2: AYJ59_10750.
* 2-Acyl-sn-glycero-3-phosphoethanolamine => Phosphatidylethanolamine. Acyl-[acyl-carrier protein] + 2-Acyl-sn-glycero-3-phosphoethanolamine <=> Acyl-carrier protein + Phosphatidylethanolamine (R04864, EC 2.3.1.40). Catalysed by acyl-[acyl-carrier-protein]-phospholipid O-acyltransferase / long-chain-fatty-acid--[acyl-carrier-protein] ligase: AYJ59_00150.
* CDP-diacylglycerol => Phosphatidylglycerophosphate. CDP-diacylglycerol + sn-Glycerol 3-phosphate <=> CMP + Phosphatidylglycerophosphate (R01801, EC 2.7.8.5). Catalysed by CDP-diacylglycerol---glycerol-3-phosphate 3-phosphatidyltransferase: AYJ59_07535.
* Phosphatidylglycerophosphate => Phosphatidylglycerol. Phosphatidylglycerophosphate + H2O <=> Phosphatidylglycerol + Orthophosphate (R02029, EC 3.1.3.27). Catalysed by phosphatidylglycerophosphatase A: AYJ59_08765.
* Phosphatidylglycerol => Cardiolipin. 2 Phosphatidylglycerol <=> Cardiolipin + Glycerol (R07390, EC 2.7.8.-). Catalysed by cardiolipin synthase A/B: AYJ59_08655.

## Modules complete in this genome
* Phosphatidylethanolamine (PE) biosynthesis, PA => PS => PE (M00093)
